Molybdopterin biosynthesis in Bisgaardia hudsonensis M327992

Genome GCF_013377195.1 (Gammaproteobacteria); 12 of 12 orthologous groups present.

- ModA, ABC-type molybdate transport system, periplasmic component (COG0725): A6A11_RS04635 (WP_132023201.1, 250 aa)
- ModB, ABC-type molybdate transport system, permease component (COG4149): A6A11_RS04640 (WP_132023125.1, 242 aa)
- ModC, ABC-type molybdate transport system, ATPase component (COG4148): A6A11_RS04645 (WP_132023123.1, 352 aa)
- MoaA, GTP 3',8-cyclase MoaA (COG2896; EC 4.1.99.22): A6A11_RS05645 (WP_132022763.1, 338 aa)
- MoaC, Molybdenum cofactor biosynthesis enzyme MoaC (COG0315; EC 4.6.1.17): A6A11_RS05640 (WP_132022765.1, 158 aa)
- MoaE, Molybdopterin synthase catalytic subunit MoaE (COG0314; EC 2.8.1.12): A6A11_RS05465 (WP_132022832.1, 150 aa)
- MoaD, Molybdopterin synthase sulfur carrier subunit MoaD (COG1977; EC 2.8.1.12): A6A11_RS05470 (WP_132022831.1, 81 aa)
- MobA, Molybdopterin-guanine dinucleotide biosynthesis protein A (COG0746; EC 2.7.7.77): A6A11_RS09370 (WP_132024657.1, 191 aa)
- MobB, Molybdopterin-guanine dinucleotide biosynthesis adapter protein (COG1763): A6A11_RS00710 (WP_132023854.1, 168 aa)
- ThiF, Molybdopterin biosynthesis adenylyltransferase (COG0476; EC 2.7.7.80): A6A11_RS05485 (WP_132023179.1, 240 aa)
- MoeA, Molybdopterin Mo-transferase (COG0303; EC 2.10.1.1): A6A11_RS05480 (WP_132022817.1, 404 aa)
- MoaB, Molybdopterin adenylyltransferase MoaB/MogA (COG0521; EC 2.7.7.75): A6A11_RS03015 (WP_132021857.1, 192 aa)
